Lycopene biosynthesis in Aliterella atlantica CENA595

Class: Carotenoid biosynthesis. Proteins placed by automatic annotation (unreviewed entries).

Other members. Genes: UH38_15910 (A0A0D8ZPY9)
